Thiamine metabolism - Tsuneonella flava
KEGG pathway tfv00730
Organism: Tsuneonella flava (Prokaryotes > Bacteria > Alphaproteobacteria > Tsuneonella)
Genes are placed on KEGG's reference pathway by orthology. The organism may not use every step.
Class: Metabolism > Metabolism of cofactors and vitamins

## Thiamine biosynthesis, prokaryotes, AIR (+ DXP/tyrosine) => TMP/TPP (module M00127, partly present)
1. Sulfur-carrier protein => Adenylyl-[sulfur-carrier protein]. Reaction R07459. No gene is listed for this step.
2. Adenylyl-[sulfur-carrier protein] => Thiocarboxy-[sulfur-carrier protein]. Reaction R07461. No gene is listed for this step.
3. New starting compound: L-Tyrosine => Iminoglycine. Reaction R10246. No gene is listed for this step.
4. 1-Deoxy-D-xylulose 5-phosphate + Iminoglycine + Thiocarboxy-[sulfur-carrier protein] => 2-[(2R,5Z)-2-Carboxy-4-methylthiazol-5(2H)-ylidene]ethyl phosphate. 1-Deoxy-D-xylulose 5-phosphate + Iminoglycine + Thiocarboxy-[sulfur-carrier protein] <=> 2-[(2R,5Z)-2-Carboxy-4-methylthiazol-5(2H)-ylidene]ethyl phosphate + Sulfur-carrier protein + 2 H2O (R10247, EC 2.8.1.10). Catalysed by thiazole synthase: thiS (IDJ81_02875).
5. 2-[(2R,5Z)-2-Carboxy-4-methylthiazol-5(2H)-ylidene]ethyl phosphate => 2-(2-Carboxy-4-methylthiazol-5-yl)ethyl phosphate. Reaction R09977. No gene is listed for this step.
6. New starting compound: Aminoimidazole ribotide => 4-Amino-2-methyl-5-(phosphooxymethyl)pyrimidine. Aminoimidazole ribotide + S-Adenosyl-L-methionine <=> 4-Amino-2-methyl-5-(phosphooxymethyl)pyrimidine + 5'-Deoxyadenosine + L-Methionine + Formate + CO (R03472, EC 4.1.99.17). Catalysed by phosphomethylpyrimidine synthase: thiC (IDJ81_14355).
7. 4-Amino-2-methyl-5-(phosphooxymethyl)pyrimidine => 4-Amino-5-hydroxymethyl-2-methylpyrimidine diphosphate. ATP + 4-Amino-2-methyl-5-(phosphooxymethyl)pyrimidine <=> ADP + 4-Amino-5-hydroxymethyl-2-methylpyrimidine diphosphate (R04509, EC 2.7.4.7). Catalysed by hydroxymethylpyrimidine/phosphomethylpyrimidine kinase: thiD (IDJ81_13870).
8. 4-Amino-5-hydroxymethyl-2-methylpyrimidine diphosphate + 2-(2-Carboxy-4-methylthiazol-5-yl)ethyl phosphate => Thiamin monophosphate. 4-Amino-5-hydroxymethyl-2-methylpyrimidine diphosphate + 2-(2-Carboxy-4-methylthiazol-5-yl)ethyl phosphate <=> Thiamin monophosphate + Diphosphate + CO2 (R10712, EC 2.5.1.3). Catalysed by thiamine-phosphate pyrophosphorylase: IDJ81_06415, thiE (IDJ81_10540).
9. Thiamin monophosphate => Thiamin diphosphate. ATP + Thiamin monophosphate <=> ADP + Thiamin diphosphate (R00617, EC 2.7.4.16). Catalysed by thiamine-monophosphate kinase: thiL (IDJ81_07485).

## Thiamine salvage pathway, HMP/HET => TMP (module M00899, partly present)
1. 5-(2-Hydroxyethyl)-4-methylthiazole => 4-Methyl-5-(2-phosphooxyethyl)thiazole. Reaction R04448. No gene is listed for this step.
2. New starting compound: 4-Amino-5-hydroxymethyl-2-methylpyrimidine => 4-Amino-2-methyl-5-(phosphooxymethyl)pyrimidine. ATP + 4-Amino-5-hydroxymethyl-2-methylpyrimidine <=> ADP + 4-Amino-2-methyl-5-(phosphooxymethyl)pyrimidine (R03471, EC 2.7.1.49). Catalysed by hydroxymethylpyrimidine/phosphomethylpyrimidine kinase: thiD.
3. 4-Amino-2-methyl-5-(phosphooxymethyl)pyrimidine => 4-Amino-5-hydroxymethyl-2-methylpyrimidine diphosphate. Reaction R04509 (thiD), as in step 7 of module M00127.
4. 4-Amino-5-hydroxymethyl-2-methylpyrimidine diphosphate + 4-Methyl-5-(2-phosphooxyethyl)thiazole => Thiamin monophosphate. 4-Amino-5-hydroxymethyl-2-methylpyrimidine diphosphate + 4-Methyl-5-(2-phosphooxyethyl)thiazole <=> Diphosphate + Thiamin monophosphate (R03223, EC 2.5.1.3). Catalysed by thiamine-phosphate pyrophosphorylase: IDJ81_06415, thiE.

## Further reactions
Thiamin diphosphate => Thiamin triphosphate. Thiamin diphosphate + ADP <=> Thiamin triphosphate + AMP (R11319, EC 2.7.4.3). Catalysed by adenylate kinase: IDJ81_13205.
D-Glyceraldehyde 3-phosphate + Pyruvate => 1-Deoxy-D-xylulose 5-phosphate. Pyruvate + D-Glyceraldehyde 3-phosphate <=> 1-Deoxy-D-xylulose 5-phosphate + CO2 (R05636, EC 2.2.1.7). Catalysed by 1-deoxy-D-xylulose-5-phosphate synthase: IDJ81_03630.
[Enzyme]-cysteine + L-Cysteine => [Enzyme]-S-sulfanylcysteine. [Enzyme]-cysteine + L-Cysteine <=> [Enzyme]-S-sulfanylcysteine + L-Alanine (R07460, EC 2.8.1.7). Catalysed by cysteine desulfurase: IDJ81_04760, IDJ81_09040, IDJ81_09045.
